Organism: Chitinophaga agri. Proteins placed by automatic annotation (unreviewed entries).

Member: apolipoprotein N-acyltransferase (EC 2.3.1.269). Genes: lnt (GWR21_14010, A0A6B9ZEX7)
  N-terminal S-1,2-diacyl-sn-glyceryl-L-cysteinyl-[lipoprotein] + a glycerophospholipid = N-acyl-S-1,2-diacyl-sn-glyceryl-L-cysteinyl-[lipoprotein] + a 2-acyl-sn-glycero-3-phospholipid + H(+) [RHEA:48228]

Pathway: lipoprotein biosynthesis (N-acyl transfer) (protein modification) in Chitinophaga agri.
